Organism: Liparis tanakae. Proteins placed by automatic annotation (unreviewed entries).

Member: 3-hydroxyisobutyrate dehydrogenase (EC 1.1.1.31). Genes: HIBADH_1 (EYF80_011407, A0A4Z2IMN9), HIBADH_0 (EYF80_001694, A0A4Z2JEB5)
  3-hydroxy-2-methylpropanoate + NAD(+) = 2-methyl-3-oxopropanoate + NADH + H(+) [RHEA:17681]
Member: 3-hydroxyisobutyryl-CoA hydrolase (EC 3.1.2.4). Genes: hibch_2 (EYF80_050899, A0A4Z2FCR7), hibch_0 (EYF80_050901, A0A4Z2FD87)
  3-hydroxy-2-methylpropanoyl-CoA + H2O = 3-hydroxy-2-methylpropanoate + CoA + H(+) [RHEA:20888]

Pathway: L-valine degradation (amino-acid degradation) in Liparis tanakae.
